Leucine biosynthesis

Organism: Citrullus lanatus
Source: Plant Reactome R-CLA-1119540; GO: L-leucine biosynthetic process (GO:0009098)

Inferred computationally, by protein orthology, from the curated rice pathway; names of forms and residue numbers follow that pathway's proteins.

Part of: Amino acid biosynthesis

Steps, following the curated links (steps without a link are placed after those that make their inputs):

Step 1. 2-isopropylmalate synthase
Inputs: KIV + Ac-CoA + H2O
Outputs: 2-isopropylmalate + CoA-SH
Location: cytosol
Catalyst: Homologues of 2-isopropylmalate synthase B (LOC_OS11G04670.1), 2-isopropylmalate synthase activity (EC 2.3.3.13)
Where:
  KIV = 3-methyl-2-oxobutanoate
  Ac-CoA = acetyl-CoA(4-)
  2-isopropylmalate = (2S)-2-isopropylmalate(2-)
  CoA-SH = coenzyme A(4-)
  Homologues of 2-isopropylmalate synthase B (LOC_OS11G04670.1) = any of Cla016979, Cla013165
Follows, from another pathway: dihydroxy-acid dehydratase (in Valine biosynthesis)
Next: step 2

Step 2. 3-isopropylmalate dehydratase
Inputs: 2-isopropylmalate
Outputs: 3-isopropylmalate
Location: cytosol
Catalyst: 3-isopropylmalate dehydratase, 3-isopropylmalate dehydratase activity (EC 4.2.1.33)
Where:
  3-isopropylmalate = (2R,3S)-3-isopropylmalate(2-)
  3-isopropylmalate dehydratase = any of Homologues of aconitate hydratase 1 (LOC_OS08G09200.1), Cla016115, Cla003668
  Homologues of aconitate hydratase 1 (LOC_OS08G09200.1) = any of Cla008922, Cla007667, Cla014321
Next: step 3

Step 3. 3-isopropylmalate dehydrogenase
Inputs: 3-isopropylmalate + NAD+
Outputs: 2-isopropyl-3-oxosuccinate + NADH + H+
Location: cytosol
Catalyst: 3-isopropylmalate dehydrogenase [mitochondrial matrix], 3-isopropylmalate dehydrogenase activity (EC 1.1.1.85)
Where:
  2-isopropyl-3-oxosuccinate = (2S)-2-isopropyl-3-oxosuccinate(2-)
  3-isopropylmalate dehydrogenase = any of Homologues of IDH (NAD) r2 (LOC_OS04G40310.1, Cla018304
  Homologues of IDH (NAD) r2 (LOC_OS04G40310.1 = any of Cla014345, Cla000206

Step 4. Branched-chain amino acid aminotransferase
Inputs: KIC + L-Glu
Outputs: L-Leu + 2OG
Location: cytosol
Catalyst: branched-chain-amino-acid transaminase, branched-chain-amino-acid:2-oxoglutarate transaminase activity (EC 2.6.1.42)
Where:
  KIC = 4-methyl-2-oxopentanoate
  L-Glu = L-glutamate(1-)
  L-Leu = L-leucine zwitterion
  2OG = 2-oxoglutarate(2-)
  branched-chain-amino-acid transaminase = any of Cla014059, Cla022656

Genes (12): Cla000206, Cla003668, Cla007667, Cla008922, Cla013165, Cla014059, Cla014321, Cla014345, Cla016115, Cla016979, Cla018304, Cla022656